MapMan bin: DNA damage response > mismatch repair (MMR) > MSH2-x mismatch repair heterodimer components > component MSH7
Species: Oryza alta
Database: MapMan bin assignment (PLAZA 5.0)
Identifier: 14.7.1.4
Parent bin: DNA damage response > mismatch repair (MMR) > MSH2-x mismatch repair heterodimer components

Genes assigned to this bin (2):
- GWHGAZTO040930
- GWHGAZTO053533
